Hydrolases: acting on carbon-carbon bonds (EC 3.7) in the metabolic network seed_Seed243230_1 of Deinococcus radiodurans (strain ATCC 13939 / DSM 20539 / JCM 16871 / CCUG 27074 / LMG 4051 / NBRC 15346 / NCIMB 9279 / VKM B-1422 / R1)

- 3-Hydroxy-L-kynurenine hydrolase (rxn01930): 3-hydroxy-L-kynurenine + H2O => L-alanine + 3-hydroxyanthranilate + H(+) [cytoplasm]. Genes: peg.3151. EC 3.7.1.3
